L-lysine degradation via saccharopine pathway in Balneicella halophila

Class: Amino-acid degradation. Proteins placed by automatic annotation (unreviewed entries).

Sub-pathway: glutaryl-CoA from L-lysine
Step 6 of 6: dihydrolipoyllysine-residue succinyltransferase (EC 2.3.1.61). Genes: C7377_1602 (A0A7L4UN40)
  N(6)-[(R)-dihydrolipoyl]-L-lysyl-[protein] + succinyl-CoA = N(6)-[(R)-S(8)-succinyldihydrolipoyl]-L-lysyl-[protein] + CoA [RHEA:15213]
